RNA processing > RNA decay > deadenylation-dependent mechanism > mRNA decapping complex > VCS scaffold component
Arabidopsis thaliana, MapMan bin assignment (Mercator4 X4, Ensembl Plants 39)

Identifier: 16.8.3.2.4
Parent bin: RNA processing > RNA decay > deadenylation-dependent mechanism > mRNA decapping complex

Genes assigned to this bin (2):
- VCR (varicose-like protein)
- VCS (Transducin/WD40 repeat-like superfamily protein)
